Phosphatidylethanolamine biosynthesis in Paenactinomyces guangxiensis

Class: Phospholipid metabolism. Proteins placed by automatic annotation (unreviewed entries).

Sub-pathway: phosphatidylethanolamine from CDP-diacylglycerol
Step 2 of 2: phosphatidylserine decarboxylase (EC 4.1.1.65). Genes: psd (H1191_01260, A0A7W1WN20)
  a 1,2-diacyl-sn-glycero-3-phospho-L-serine + H(+) = a 1,2-diacyl-sn-glycero-3-phosphoethanolamine + CO2 [RHEA:20828]
